A KEGG organism pathway
Organism: Pseudomonas phytophila (Prokaryotes > Bacteria > other Gammaproteobacteria > Pseudomonas)
Projected from a reference pathway through KEGG orthologs, so not all of it need apply to this organism.

## Interactions and regulation (reference wiring, genes placed by orthology)
ptsP activates K3169_05245 [fruA] by phosphorylation.
pfkB is linked to beta-D-Fructose 1,6-bisphosphate (relation type not given).
ptsP activates K3169_05375 [ptsO] by phosphorylation.
K3169_05375 [ptsO] activates ptsN by phosphorylation.
Nitrogen is linked to ptsN (relation type not given).

## Genes
ptsP (K3169_05235): phosphoenolpyruvate--protein phosphotransferase [K23993; EC 2.7.3.9, 2.7.1.202]
K3169_05245: PTS fructose-like transporter subunit IIB [K02770; EC 2.7.1.202]
pfkB (K3169_05240): 1-phosphofructokinase [K00882; EC 2.7.1.56]
ptsP (K3169_02305): phosphoenolpyruvate--protein phosphotransferase [K08484; EC 2.7.3.9]
K3169_05375: HPr family phosphocarrier protein [K08485]
ptsN (K3169_05385): PTS IIA-like nitrogen regulatory protein PtsN [K02806; EC 2.7.1.-]

Name of this pathway: Phosphotransferase system (PTS) - Pseudomonas phytophila
KEGG pathway ppao02060
Class: Environmental Information Processing > Membrane transport
